# Cellular respiration > oxidative phosphorylation > cytochrome c oxidase complex > accessory assembly components > component COX17

Organism: Quercus lobata
Source: MapMan bin assignment (PLAZA 5.0)

Genes assigned to this bin (1):
- QL08p021806

Identifier: 2.4.5.2.5
Parent bin: Cellular respiration > oxidative phosphorylation > cytochrome c oxidase complex > accessory assembly components
